Calvin cycle in Fischerella thermalis JSC-11

Class: Carbohydrate biosynthesis. Proteins placed by automatic annotation (unreviewed entries).

Member: fructose-bisphosphatase (EC 3.1.3.11); sedoheptulose-bisphosphatase (EC 3.1.3.37). Genes: FJSC11DRAFT_2045 (G6FT48)
  beta-D-fructose 1,6-bisphosphate + H2O = beta-D-fructose 6-phosphate + phosphate [RHEA:11064]
  D-sedoheptulose 1,7-bisphosphate + H2O = D-sedoheptulose 7-phosphate + phosphate [RHEA:17461]
